Organism: Streptomyces griseoluteus. Proteins placed by automatic annotation (unreviewed entries).

Sub-pathway: sulfite from sulfate
Step 2 of 3: adenylyl-sulfate kinase (EC 2.7.1.25). Genes: cysC (E5082_18780, A0A4Z1DHV8)
  adenosine 5'-phosphosulfate + ATP = 3'-phosphoadenylyl sulfate + ADP + H(+) [RHEA:24152]

Pathway: hydrogen sulfide biosynthesis (sulfur metabolism) in Streptomyces griseoluteus.
